Organism: Glycine max
Source: MapMan bin assignment (PLAZA 5.0)

Elongation complex (44):
- DDKCS (3-ketoacyl-CoA synthase 4-like)
- Glyma.11G245700
- LOC100527150 (protein tyrosine phosphatase-like protein)
- LOC100776052 (3-ketoacyl-CoA synthase 4)
- LOC100776947 (3-ketoacyl-CoA synthase 12)
- LOC100777403 (3-ketoacyl-CoA synthase 19)
- LOC100778487 (3-ketoacyl-CoA synthase 10)
- LOC100780327 (very-long-chain enoyl-CoA reductase-like)
- LOC100782027 (3-ketoacyl-CoA synthase 11)
- LOC100782066 (elongation of fatty acids protein 3-like)
- LOC100783247 (3-ketoacyl-CoA synthase 11)
- LOC100783404 (probable 3-ketoacyl-CoA synthase 21)
- LOC100784948 (3-ketoacyl-CoA synthase 15)
- LOC100785393 (trans-2,3-enoyl-CoA reductase-like)
- LOC100785983 (3-ketoacyl-CoA synthase 11)
- LOC100787513 (elongation of fatty acids protein 3-like)
- LOC100790099 (3-ketoacyl-CoA synthase 11)
- LOC100790385 (3-ketoacyl-CoA synthase 1)
- LOC100790930 (elongation of fatty acids protein 3-like)
- LOC100790992 (3-ketoacyl-CoA synthase 12)
- LOC100791995 (3-ketoacyl-CoA synthase 20)
- LOC100794273 (3-ketoacyl-CoA synthase 11)
- LOC100797395 (3-ketoacyl-CoA synthase 11)
- LOC100801055 (3-ketoacyl-CoA synthase 7)
- LOC100801121 (3-ketoacyl-CoA synthase 11)
- LOC100803579 (3-ketoacyl-CoA synthase 20)
- LOC100806377 (elongation of fatty acids protein A)
- LOC100809149 (3-ketoacyl-CoA synthase 12)
- LOC100810048 (3-ketoacyl-CoA synthase 12)
- LOC100811728 (3-ketoacyl-CoA synthase 6)
- LOC100813265 (3-ketoacyl-CoA synthase 5)
- LOC100813868 (3-ketoacyl-CoA synthase 15)
- LOC100814139 (very-long-chain 3-oxoacyl-CoA reductase 1)
- LOC100815887 (3-ketoacyl-CoA synthase 6)
- LOC100816067 (very-long-chain 3-oxoacyl-CoA reductase 1)
- LOC100816382 (3-ketoacyl-CoA synthase 4)
- LOC100816997 (3-ketoacyl-CoA synthase 6)
- LOC100817128 (estradiol 17-beta-dehydrogenase 12-like)
- LOC100817884 (3-ketoacyl-CoA synthase 11)
- LOC100818350 (3-ketoacyl-CoA synthase 6)
- LOC100818356 (very-long-chain (3R)-3-hydroxyacyl-CoA dehydratase PASTICCINO 2A)
- LOC100818799 (3-ketoacyl-CoA synthase 10)
- LOC102669768 (3-ketoacyl-CoA synthase 19)
- LOC121173729 (elongation of fatty acids protein 3-like)

Very long chain elongation (4):
- LOC100819144 (HXXXD-type acyl-transferase family protein)
- LOC100789605 (protein ECERIFERUM 26)
- LOC100782113 (protein ECERIFERUM 2)
- LOC100814097 (protein ECERIFERUM 2)

MapMan bin: Lipid metabolism > fatty acid biosynthesis > endoplasmic reticulum-localized fatty acid elongase (FAE) system
Identifier: 5.1.6
Parent bin: Lipid metabolism > fatty acid biosynthesis
Child terms with annotated genes: Lipid metabolism > fatty acid biosynthesis > endoplasmic reticulum-localized fatty acid elongase (FAE) system > fatty acid elongation complex (44); Lipid metabolism > fatty acid biosynthesis > endoplasmic reticulum-localized fatty acid elongase (FAE) system > very long chain fatty acid elongation (4)
